1,4-dihydroxy-2-naphthoate biosynthesis in Mycolicibacterium hodleri

Class: Quinol/quinone metabolism. Proteins placed by automatic annotation (unreviewed entries).

Sub-pathway: 1,4-dihydroxy-2-naphthoate from chorismate
Step 2 of 7: 2-succinyl-5-enolpyruvyl-6-hydroxy-3-cyclohexene-1-carboxylic-acid synthase (EC 2.2.1.9). Genes: menD (EAH80_10910, A0A502E918), menD (D8S82_30200, A0A544VS40)
  isochorismate + 2-oxoglutarate + H(+) = 5-enolpyruvoyl-6-hydroxy-2-succinyl-cyclohex-3-ene-1-carboxylate + CO2 [RHEA:25593]
Step 4 of 7: o-succinylbenzoate synthase (EC 4.2.1.113). Genes: menC (EAH80_10890, A0A502EAX1), menC (D8S82_30180, A0A544VS22)
  (1R,6R)-6-hydroxy-2-succinyl-cyclohexa-2,4-diene-1-carboxylate = 2-succinylbenzoate + H2O [RHEA:10196]
Step 6 of 7: 1,4-dihydroxy-2-naphthoyl-CoA synthase (EC 4.1.3.36). Genes: menB (EAH80_29830, A0A502DKP7), menB (EAH80_00455, A0A502EFI5), menB (D8S82_04915, A0A544W6W6)
  2-succinylbenzoyl-CoA + H(+) = 1,4-dihydroxy-2-naphthoyl-CoA + H2O [RHEA:26562]
